Heparin biosynthesis in Oxylabes madagascariensis

Class: Glycan metabolism. Proteins placed by automatic annotation (unreviewed entries).

Other members. Genes: Ndst4 (OXYMAD_R01890, A0A7L2QLR6), Ndst2 (OXYMAD_R06438, A0A7L2QQB7)
